# Chromatin organisation > post-translational histone modification > histone lysine methylation > AOD group histone demethylase activities > lysine-specific demethylase (LDL/KDM1)

Organism: Durio zibethinus
Source: MapMan bin assignment (PLAZA 5.0)

Genes assigned to this bin (3):
- Duzib093G2245
- Duzib114G0428
- Duzib268G0235

Identifier: 12.3.3.7.1
Parent bin: Chromatin organisation > post-translational histone modification > histone lysine methylation > AOD group histone demethylase activities
